Carbohydrate-active enzymes of one genome, by CAZy family (locus or protein name [GenBank protein]).
Glycoside Hydrolases (GH) in 116 proteins; GlycosylTransferases (GT) in 272 proteins; Polysaccharide Lyases (PL) in 2 proteins; Carbohydrate Esterases (CE) in 4 proteins; Auxiliary Activitys (AA) in 1 proteins; Carbohydrate-Binding Modules (CBM) in 60 proteins

GH1 (4): BLACO1EN1_LOCUS13164 (fragment) [CAN4658748.1]; BLACO1EN2_LOCUS13190 (fragment) [CAN4638731.1]; BLACO1EN2_LOCUS3307 [CAN4625397.1]; BLACO1EN1_LOCUS3134 [CAN4646308.1]
GH1+GH1 (2): BLACO1EN2_LOCUS13230 [CAN4638785.1]; BLACO1EN1_LOCUS13203 [CAN4658787.1]
GH2 (4): BLACO1EN1_LOCUS13589 [CAN4659173.1]; BLACO1EN2_LOCUS13582 [CAN4639188.1]; BLACO1EN1_LOCUS7125 [CAN4651969.1]; BLACO1EN2_LOCUS7449 [CAN4630175.1]
GH3 (2): BLACO1EN1_LOCUS8112 [CAN4653080.1]; BLACO1EN2_LOCUS8462 [CAN4631849.1]
GH13 (5): BLACO1EN2_LOCUS10320 [CAN4634132.1]; BLACO1EN1_LOCUS16473 [CAN4662579.1]; BLACO1EN1_LOCUS16474 [CAN4662580.1]; BLACO1EN2_LOCUS16523 [CAN4647023.1]; BLACO1EN2_LOCUS16522 [CAN4647021.1]
GH13+GH133 (2): BLACO1EN2_LOCUS16543 [CAN4647063.1]; BLACO1EN1_LOCUS16494 [CAN4662600.1]
GH18 (4): BLACO1EN1_LOCUS16572 [CAN4662678.1]; BLACO1EN2_LOCUS8186 [CAN4631549.1]; BLACO1EN2_LOCUS16629 [CAN4647152.1]; BLACO1EN1_LOCUS7831 [CAN4652698.1]
GH18+CBM14 (2): BLACO1EN2_LOCUS8187 [CAN4631550.1]; BLACO1EN1_LOCUS7832 [CAN4652700.1]
GH20 (6): BLACO1EN2_LOCUS3527 [CAN4625617.1]; BLACO1EN1_LOCUS17318 [CAN4663515.1]; BLACO1EN1_LOCUS4024 [CAN4648157.1]; BLACO1EN1_LOCUS5300 (fragment) [CAN4649547.1]; BLACO1EN1_LOCUS3345 [CAN4646731.1]; BLACO1EN2_LOCUS4227 [CAN4626465.1]
GH22 (2): BLACO1EN2_LOCUS8365 [CAN4631728.1]; BLACO1EN1_LOCUS8011 [CAN4652979.1]
GH27 (3): BLACO1EN2_LOCUS2996 [CAN4624984.1]; BLACO1EN1_LOCUS2831 [CAN4646005.1]; BLACO1EN2_LOCUS12068 [CAN4636768.1]
GH29 (3): BLACO1EN2_LOCUS10651 [CAN4634463.1]; BLACO1EN1_LOCUS8198 [CAN4653166.1]; BLACO1EN2_LOCUS8548 [CAN4631935.1]
GH30 (4): BLACO1EN1_LOCUS9553 [CAN4654652.1]; BLACO1EN2_LOCUS9882 [CAN4633669.1]; BLACO1EN1_LOCUS9554 [CAN4654653.1]; BLACO1EN2_LOCUS9881 [CAN4633668.1]
GH31 (11): BLACO1EN2_LOCUS4099 [CAN4626337.1]; BLACO1EN2_LOCUS5335 [CAN4627731.1]; BLACO1EN1_LOCUS17067 [CAN4663264.1]; BLACO1EN1_LOCUS17068 [CAN4663265.1]; BLACO1EN2_LOCUS14401 [CAN4642691.1]; BLACO1EN1_LOCUS14402 [CAN4660193.1]; BLACO1EN2_LOCUS11645 [CAN4636323.1]; BLACO1EN1_LOCUS3898 [CAN4647916.1]; BLACO1EN2_LOCUS13928 [CAN4641566.1]; BLACO1EN1_LOCUS5066 [CAN4649313.1]; BLACO1EN1_LOCUS13924 [CAN4659623.1]
GH31+GH31 (2): BLACO1EN1_LOCUS2111 [CAN4644585.1]; BLACO1EN2_LOCUS2209 [CAN4624093.1]
GH33 (4): BLACO1EN2_LOCUS1822 [CAN4623706.1]; BLACO1EN2_LOCUS1763 [CAN4623647.1]; BLACO1EN1_LOCUS1731 [CAN4643883.1]; BLACO1EN1_LOCUS1674 [CAN4643769.1]
GH35 (5): BLACO1EN2_LOCUS15236 [CAN4643740.1]; BLACO1EN2_LOCUS1180 [CAN4622778.1]; BLACO1EN2_LOCUS7955 [CAN4631087.1]; BLACO1EN1_LOCUS7611 [CAN4652455.1]; BLACO1EN1_LOCUS15219 [CAN4661120.1]
GH38 (7): BLACO1EN1_LOCUS13109 [CAN4658693.1]; BLACO1EN1_LOCUS17663 [CAN4663996.1]; BLACO1EN1_LOCUS3309 [CAN4646628.1]; BLACO1EN2_LOCUS3484 [CAN4625574.1]; BLACO1EN2_LOCUS13134 [CAN4638675.1]; BLACO1EN1_LOCUS3183 [CAN4646376.1]; BLACO1EN2_LOCUS3357 [CAN4625447.1]
GH39 (1): BLACO1EN1_LOCUS17842 [CAN4664175.1]
GH47 (10): BLACO1EN1_LOCUS5376 [CAN4649623.1]; BLACO1EN2_LOCUS4552 [CAN4626866.1]; BLACO1EN1_LOCUS8219 [CAN4653187.1]; BLACO1EN1_LOCUS4318 [CAN4648459.1]; BLACO1EN2_LOCUS16383 [CAN4646679.1]; BLACO1EN2_LOCUS8569 (fragment) [CAN4631956.1]; BLACO1EN2_LOCUS10791 [CAN4634779.1]; BLACO1EN2_LOCUS5632 [CAN4628028.1]; BLACO1EN2_LOCUS12552 [CAN4637387.1]; BLACO1EN1_LOCUS16337 [CAN4662443.1]
GH56 (5): BLACO1EN2_LOCUS12761 [CAN4637596.1]; BLACO1EN2_LOCUS11699 [CAN4636377.1]; BLACO1EN2_LOCUS12813 [CAN4637683.1]; BLACO1EN2_LOCUS12811 [CAN4637679.1]; BLACO1EN2_LOCUS11698 [CAN4636376.1]
GH59 (2): BLACO1EN2_LOCUS14659 [CAN4643045.1]; BLACO1EN1_LOCUS14649 [CAN4660440.1]
GH63 (2): BLACO1EN1_LOCUS13042 [CAN4658626.1]; BLACO1EN2_LOCUS13065 [CAN4638581.1]
GH65 (2): BLACO1EN2_LOCUS13917 [CAN4641533.1]; BLACO1EN1_LOCUS13913 [CAN4659612.1]
GH79 (4): BLACO1EN1_LOCUS15846 [CAN4661906.1]; BLACO1EN2_LOCUS15863 [CAN4645296.1]; BLACO1EN2_LOCUS13681 [CAN4639306.1]; BLACO1EN1_LOCUS13684 [CAN4659268.1]
GH84 (4): BLACO1EN2_LOCUS13048 [CAN4638547.1]; BLACO1EN1_LOCUS13027 [CAN4658611.1]; BLACO1EN2_LOCUS15830 [CAN4645263.1]; BLACO1EN1_LOCUS15815 [CAN4661875.1]
GH85 (2): BLACO1EN2_LOCUS5325 [CAN4627721.1]; BLACO1EN1_LOCUS5056 [CAN4649303.1]
GH89 (2): BLACO1EN1_LOCUS8519 [CAN4653487.1]; BLACO1EN2_LOCUS8880 [CAN4632441.1]
GH99 (1): BLACO1EN2_LOCUS10911 [CAN4634899.1]
GH116 (1): BLACO1EN1_LOCUS17107 [CAN4663304.1]
GHnc (2): BLACO1EN2_LOCUS14248 [CAN4642386.1]; BLACO1EN1_LOCUS14253 [CAN4660041.1]
GHnc+GH1+GH1+GH1 (2): BLACO1EN1_LOCUS15077 [CAN4660978.1]; BLACO1EN2_LOCUS15096 [CAN4643564.1]
GT1 (20): BLACO1EN2_LOCUS13798 [CAN4639423.1]; BLACO1EN2_LOCUS16558 [CAN4647081.1]; BLACO1EN2_LOCUS15607 (fragment) [CAN4644480.1]; BLACO1EN1_LOCUS15578 (fragment) [CAN4661479.1]; BLACO1EN1_LOCUS13526 [CAN4659110.1]; BLACO1EN2_LOCUS15608 (fragment) [CAN4644482.1]; BLACO1EN1_LOCUS15964 [CAN4662024.1]; BLACO1EN2_LOCUS15606 (fragment) [CAN4644478.1]; BLACO1EN1_LOCUS15576 (fragment) [CAN4661477.1]; BLACO1EN1_LOCUS15575 (fragment) [CAN4661476.1]; BLACO1EN2_LOCUS13514 [CAN4639089.1]; BLACO1EN1_LOCUS2859 [CAN4646033.1]; BLACO1EN1_LOCUS15579 (fragment) [CAN4661480.1]; BLACO1EN1_LOCUS15574 [CAN4661475.1]; BLACO1EN1_LOCUS13796 [CAN4659380.1]; BLACO1EN1_LOCUS15577 (fragment) [CAN4661478.1]; BLACO1EN2_LOCUS15987 [CAN4645420.1]; BLACO1EN2_LOCUS15605 [CAN4644476.1]; BLACO1EN1_LOCUS16509 [CAN4662615.1]; BLACO1EN2_LOCUS3022 [CAN4625010.1]
GT2 (7): BLACO1EN1_LOCUS5310 [CAN4649557.1]; BLACO1EN2_LOCUS2659 [CAN4624630.1]; BLACO1EN2_LOCUS5576 [CAN4627972.1]; BLACO1EN1_LOCUS4602 [CAN4648743.1]; BLACO1EN2_LOCUS4853 [CAN4627168.1]; BLACO1EN2_LOCUS187 [CAN4621785.1]; BLACO1EN1_LOCUS2515 [CAN4645020.1]
GT3 (1): BLACO1EN2_LOCUS12359 [CAN4637194.1]
GT4 (3): BLACO1EN2_LOCUS690 (fragment) [CAN4622288.1]; BLACO1EN1_LOCUS4639 [CAN4648780.1]; BLACO1EN2_LOCUS4895 [CAN4627210.1]
GT6 (3): BLACO1EN2_LOCUS8903 [CAN4632464.1]; BLACO1EN1_LOCUS5576 [CAN4649823.1]; BLACO1EN2_LOCUS5836 [CAN4628232.1]
GT7 (15): BLACO1EN2_LOCUS13518 [CAN4639093.1]; BLACO1EN1_LOCUS4618 [CAN4648759.1]; BLACO1EN2_LOCUS12509 [CAN4637344.1]; BLACO1EN2_LOCUS16674 [CAN4647197.1]; BLACO1EN2_LOCUS16048 [CAN4645536.1]; BLACO1EN1_LOCUS3480 [CAN4647498.1]; BLACO1EN1_LOCUS13531 [CAN4659115.1]; BLACO1EN2_LOCUS4869 [CAN4627184.1]; BLACO1EN2_LOCUS3662 [CAN4625778.1]; BLACO1EN2_LOCUS13920 [CAN4641542.1]; BLACO1EN2_LOCUS528 [CAN4622126.1]; BLACO1EN1_LOCUS13916 [CAN4659615.1]; BLACO1EN1_LOCUS16620 [CAN4662726.1]; BLACO1EN1_LOCUS17444 [CAN4663641.1]; BLACO1EN1_LOCUS16027 [CAN4662087.1]
GT8 (8): BLACO1EN2_LOCUS11774 [CAN4636452.1]; BLACO1EN1_LOCUS2040 [CAN4644501.1]; BLACO1EN2_LOCUS12225 [CAN4637060.1]; BLACO1EN2_LOCUS12576 [CAN4637411.1]; BLACO1EN2_LOCUS1996 [CAN4623880.1]; BLACO1EN2_LOCUS2142 [CAN4624026.1]; BLACO1EN1_LOCUS1905 [CAN4644231.1]; BLACO1EN2_LOCUS12799 [CAN4637655.1]
GT8+GT49 (3): BLACO1EN1_LOCUS14352 [CAN4660143.1]; BLACO1EN2_LOCUS14350 [CAN4642590.1]; BLACO1EN2_LOCUS12193 [CAN4637017.1]
GT10 (8): BLACO1EN2_LOCUS16007 [CAN4645441.1]; BLACO1EN1_LOCUS8858 [CAN4653957.1]; BLACO1EN2_LOCUS5642 [CAN4628038.1]; BLACO1EN1_LOCUS5386 [CAN4649633.1]; BLACO1EN1_LOCUS15982 [CAN4662042.1]; BLACO1EN2_LOCUS10910 [CAN4634898.1]; BLACO1EN2_LOCUS9183 [CAN4632744.1]; BLACO1EN1_LOCUS17833 [CAN4664166.1]
GT12 (1): BLACO1EN1_LOCUS11015 [CAN4656269.1]
GT13 (2): BLACO1EN2_LOCUS16714 [CAN4647237.1]; BLACO1EN1_LOCUS16665 [CAN4662771.1]
GT14 (8): BLACO1EN1_LOCUS17313 [CAN4663510.1]; BLACO1EN2_LOCUS5481 [CAN4627877.1]; BLACO1EN2_LOCUS3423 [CAN4625513.1]; BLACO1EN2_LOCUS4016 [CAN4626254.1]; BLACO1EN1_LOCUS3249 [CAN4646508.1]; BLACO1EN1_LOCUS17744 [CAN4664077.1]; BLACO1EN1_LOCUS3817 [CAN4647835.1]; BLACO1EN1_LOCUS5214 [CAN4649461.1]
GT16 (2): BLACO1EN2_LOCUS14913 [CAN4643312.1]; BLACO1EN1_LOCUS14917 [CAN4660708.1]
GT17 (1): BLACO1EN2_LOCUS12113 [CAN4636858.1]
GT18 (4): BLACO1EN1_LOCUS5288 [CAN4649535.1]; BLACO1EN2_LOCUS15105 [CAN4643573.1]; BLACO1EN2_LOCUS5557 [CAN4627953.1]; BLACO1EN1_LOCUS15087 [CAN4660988.1]
GT21 (1): BLACO1EN1_LOCUS17518 [CAN4663721.1]
GT22 (7): BLACO1EN2_LOCUS1988 [CAN4623872.1]; BLACO1EN2_LOCUS11664 [CAN4636342.1]; BLACO1EN2_LOCUS3124 (fragment) [CAN4625214.1]; BLACO1EN2_LOCUS3123 (fragment) [CAN4625213.1]; BLACO1EN1_LOCUS7656 [CAN4652500.1]; BLACO1EN2_LOCUS8006 [CAN4631189.1]; BLACO1EN1_LOCUS1897 [CAN4644215.1]
GT23 (2): BLACO1EN1_LOCUS14319 [CAN4660110.1]; BLACO1EN2_LOCUS14315 [CAN4642520.1]
GT24 (2): BLACO1EN1_LOCUS1770 [CAN4643961.1]; BLACO1EN2_LOCUS1866 [CAN4623750.1]
GT25 (4): BLACO1EN1_LOCUS16340 [CAN4662446.1]; BLACO1EN1_LOCUS5492 [CAN4649739.1]; BLACO1EN2_LOCUS16387 [CAN4646691.1]; BLACO1EN2_LOCUS5748 [CAN4628144.1]
GT27 (3): BLACO1EN1_LOCUS15023 [CAN4660924.1]; BLACO1EN2_LOCUS15040 [CAN4643508.1]; BLACO1EN2_LOCUS13408 (fragment) [CAN4638983.1]
GT27+CBM13 (25): BLACO1EN1_LOCUS3547 [CAN4647565.1]; BLACO1EN2_LOCUS5058 [CAN4627373.1]; BLACO1EN1_LOCUS7031 (fragment) [CAN4651843.1]; BLACO1EN1_LOCUS13426 [CAN4659010.1]; BLACO1EN2_LOCUS13407 (fragment) [CAN4638982.1]; BLACO1EN2_LOCUS1647 [CAN4623300.1]; BLACO1EN1_LOCUS15267 [CAN4661168.1]; BLACO1EN2_LOCUS10528 [CAN4634340.1]; BLACO1EN2_LOCUS14458 [CAN4642805.1]; BLACO1EN1_LOCUS15033 [CAN4660934.1]; BLACO1EN2_LOCUS718 [CAN4622316.1]; BLACO1EN2_LOCUS15048 [CAN4643516.1]; BLACO1EN1_LOCUS14110 [CAN4659809.1]; BLACO1EN2_LOCUS7349 [CAN4630075.1]; BLACO1EN1_LOCUS14454 [CAN4660245.1]; BLACO1EN1_LOCUS4794 [CAN4648935.1]; BLACO1EN2_LOCUS14104 [CAN4642071.1]; BLACO1EN2_LOCUS752 [CAN4622350.1]; BLACO1EN2_LOCUS3730 [CAN4625914.1]; BLACO1EN2_LOCUS15285 [CAN4643836.1]; BLACO1EN2_LOCUS10170 [CAN4633982.1]; BLACO1EN1_LOCUS11028 [CAN4656282.1]; BLACO1EN1_LOCUS13428 [CAN4659012.1]; BLACO1EN2_LOCUS1283 [CAN4622881.1]; BLACO1EN2_LOCUS13406 [CAN4638981.1]
GT29 (31): BLACO1EN2_LOCUS8111 [CAN4631399.1]; BLACO1EN2_LOCUS16652 [CAN4647175.1]; BLACO1EN2_LOCUS3247 [CAN4625337.1]; BLACO1EN2_LOCUS2465 [CAN4624436.1]; BLACO1EN1_LOCUS16597 [CAN4662703.1]; BLACO1EN2_LOCUS12434 [CAN4637269.1]; BLACO1EN1_LOCUS17613 [CAN4663910.1]; BLACO1EN2_LOCUS12995 [CAN4638425.1]; BLACO1EN1_LOCUS5483 [CAN4649730.1]; BLACO1EN2_LOCUS135 [CAN4621733.1]; BLACO1EN2_LOCUS5740 [CAN4628136.1]; BLACO1EN1_LOCUS12972 [CAN4658556.1]; BLACO1EN1_LOCUS1791 [CAN4644003.1]; BLACO1EN1_LOCUS3070 [CAN4646244.1]; BLACO1EN1_LOCUS5280 [CAN4649527.1]; BLACO1EN1_LOCUS7760 [CAN4652604.1]; BLACO1EN2_LOCUS5550 [CAN4627946.1]; BLACO1EN1_LOCUS5281 [CAN4649528.1]; BLACO1EN2_LOCUS16669 [CAN4647192.1]; BLACO1EN1_LOCUS5482 [CAN4649729.1]; BLACO1EN1_LOCUS17031 [CAN4663228.1]; BLACO1EN2_LOCUS1483 [CAN4623081.1]; BLACO1EN2_LOCUS5739 [CAN4628135.1]; BLACO1EN1_LOCUS16596 [CAN4662702.1]; BLACO1EN2_LOCUS16653 [CAN4647176.1]; BLACO1EN1_LOCUS16615 [CAN4662721.1]; BLACO1EN1_LOCUS4259 [CAN4648400.1]; BLACO1EN1_LOCUS2323 [CAN4644828.1]; BLACO1EN1_LOCUS16999 [CAN4663196.1]; BLACO1EN2_LOCUS1886 [CAN4623770.1]; BLACO1EN2_LOCUS4491 [CAN4626744.1]
GT31 (25): BLACO1EN2_LOCUS10097 [CAN4633909.1]; BLACO1EN2_LOCUS12162 [CAN4636956.1]; BLACO1EN2_LOCUS15290 [CAN4643846.1]; BLACO1EN2_LOCUS16485 [CAN4646947.1]; BLACO1EN2_LOCUS1400 [CAN4622998.1]; BLACO1EN1_LOCUS1958 [CAN4644337.1]; BLACO1EN2_LOCUS2201 [CAN4624085.1]; BLACO1EN1_LOCUS2294 [CAN4644799.1]; BLACO1EN2_LOCUS4113 [CAN4626351.1]; BLACO1EN2_LOCUS2889 [CAN4624877.1]; BLACO1EN2_LOCUS4961 [CAN4627276.1]; BLACO1EN1_LOCUS2726 [CAN4645884.1]; BLACO1EN1_LOCUS16441 (fragment) [CAN4662547.1]; BLACO1EN1_LOCUS4699 [CAN4648840.1]; BLACO1EN1_LOCUS15274 [CAN4661175.1]; BLACO1EN2_LOCUS2057 [CAN4623941.1]; BLACO1EN2_LOCUS5283 [CAN4627679.1]; BLACO1EN2_LOCUS10561 [CAN4634373.1]; BLACO1EN1_LOCUS3912 [CAN4647935.1]; BLACO1EN2_LOCUS2439 [CAN4624410.1]; BLACO1EN1_LOCUS5627 [CAN4649874.1]; BLACO1EN2_LOCUS16488 (fragment) [CAN4646953.1]; BLACO1EN2_LOCUS7804 [CAN4630530.1]; BLACO1EN1_LOCUS2100 [CAN4644574.1]; BLACO1EN1_LOCUS7463 [CAN4652307.1]
GT31+GT7 (6): BLACO1EN2_LOCUS15250 [CAN4643766.1]; BLACO1EN2_LOCUS3274 [CAN4625364.1]; BLACO1EN1_LOCUS15234 [CAN4661135.1]; BLACO1EN2_LOCUS1745 [CAN4623398.1]; BLACO1EN1_LOCUS3101 [CAN4646275.1]; BLACO1EN1_LOCUS17819 [CAN4664152.1]
GT32 (4): BLACO1EN2_LOCUS1793 [CAN4623677.1]; BLACO1EN2_LOCUS12362 [CAN4637197.1]; BLACO1EN2_LOCUS12363 [CAN4637198.1]; BLACO1EN1_LOCUS1702 [CAN4643825.1]
GT33 (2): BLACO1EN2_LOCUS4375 [CAN4626613.1]; BLACO1EN1_LOCUS4165 [CAN4648306.1]
GT35 (3): BLACO1EN2_LOCUS10053 [CAN4633865.1]; BLACO1EN2_LOCUS14930 [CAN4643329.1]; BLACO1EN1_LOCUS14934 [CAN4660725.1]
GT41 (2): BLACO1EN1_LOCUS2810 [CAN4645984.1]; BLACO1EN2_LOCUS2974 [CAN4624962.1]
GT43 (3): BLACO1EN2_LOCUS7956 [CAN4631089.1]; BLACO1EN1_LOCUS7612 [CAN4652456.1]; BLACO1EN2_LOCUS11010 [CAN4634998.1]
GT47+GT64 (6): BLACO1EN2_LOCUS11267 [CAN4635255.1]; BLACO1EN1_LOCUS14311 [CAN4660102.1]; BLACO1EN1_LOCUS8226 [CAN4653194.1]; BLACO1EN2_LOCUS14307 [CAN4642504.1]; BLACO1EN2_LOCUS203 [CAN4621801.1]; BLACO1EN2_LOCUS8576 [CAN4631963.1]
GT50 (1): BLACO1EN2_LOCUS10580 (fragment) [CAN4634392.1]
GT54+CBM94 (7): BLACO1EN1_LOCUS13656 [CAN4659240.1]; BLACO1EN2_LOCUS8394 [CAN4631759.1]; BLACO1EN2_LOCUS13654 [CAN4639279.1]; BLACO1EN2_LOCUS11907 [CAN4636585.1]; BLACO1EN1_LOCUS8039 [CAN4653007.1]; BLACO1EN2_LOCUS3777 [CAN4626008.1]; BLACO1EN1_LOCUS3589 [CAN4647607.1]
GT57 (2): BLACO1EN2_LOCUS16837 [CAN4647363.1]; BLACO1EN1_LOCUS16783 [CAN4662889.1]
GT58 (2): BLACO1EN2_LOCUS2087 [CAN4623971.1]; BLACO1EN1_LOCUS1987 (fragment) [CAN4644395.1]
GT59 (1): BLACO1EN2_LOCUS11648 [CAN4636326.1]
GT61 (2): BLACO1EN2_LOCUS12595 [CAN4637430.1]; BLACO1EN2_LOCUS1218 [CAN4622816.1]
GT64 (2): BLACO1EN1_LOCUS16482 [CAN4662588.1]; BLACO1EN2_LOCUS16531 [CAN4647039.1]
GT65 (2): BLACO1EN1_LOCUS4438 [CAN4648579.1]; BLACO1EN2_LOCUS4680 [CAN4626995.1]
GT66 (3): BLACO1EN1_LOCUS7754 [CAN4652598.1]; BLACO1EN2_LOCUS1234 [CAN4622832.1]; BLACO1EN2_LOCUS8103 [CAN4631383.1]
GT68 (2): BLACO1EN1_LOCUS15601 [CAN4661502.1]; BLACO1EN2_LOCUS15630 [CAN4644526.1]
GT76 (2): BLACO1EN2_LOCUS8594 [CAN4631981.1]; BLACO1EN1_LOCUS8244 [CAN4653212.1]
GT92 (2): BLACO1EN1_LOCUS5686 [CAN4649933.1]; BLACO1EN2_LOCUS5944 [CAN4628340.1]
GT98 (4): BLACO1EN2_LOCUS1135 [CAN4622733.1]; BLACO1EN1_LOCUS2206 [CAN4644711.1]; BLACO1EN2_LOCUS2346 [CAN4624317.1]; BLACO1EN2_LOCUS299 [CAN4621897.1]
GT105 (3): BLACO1EN2_LOCUS11897 [CAN4636575.1]; BLACO1EN2_LOCUS12252 [CAN4637087.1]; BLACO1EN2_LOCUS11912 [CAN4636590.1]
GT109 (1): BLACO1EN1_LOCUS17716 [CAN4664049.1]
GT110 (1): BLACO1EN2_LOCUS11809 [CAN4636487.1]
GT117 (2): BLACO1EN1_LOCUS14876 [CAN4660667.1]; BLACO1EN2_LOCUS14872 [CAN4643271.1]
GTnc (6): BLACO1EN1_LOCUS7562 [CAN4652406.1]; BLACO1EN1_LOCUS1886 [CAN4644193.1]; BLACO1EN2_LOCUS15078 [CAN4643546.1]; BLACO1EN2_LOCUS7907 [CAN4630665.1]; BLACO1EN1_LOCUS15062 [CAN4660963.1]; BLACO1EN2_LOCUS1977 [CAN4623861.1]
PLnc (2): BLACO1EN2_LOCUS642 [CAN4622240.1]; BLACO1EN2_LOCUS10818 [CAN4634806.1]
CE9 (2): BLACO1EN1_LOCUS4241 [CAN4648382.1]; BLACO1EN2_LOCUS4471 [CAN4626709.1]
CE20 (2): BLACO1EN2_LOCUS8093 (fragment) [CAN4631363.1]; BLACO1EN1_LOCUS7744 (fragment) [CAN4652588.1]
AA3 (1): BLACO1EN2_LOCUS12746 [CAN4637581.1]
CBM20 (4): BLACO1EN2_LOCUS13837 [CAN4639462.1]; BLACO1EN2_LOCUS10087 [CAN4633899.1]; BLACO1EN1_LOCUS13834 [CAN4659418.1]; BLACO1EN2_LOCUS10605 [CAN4634417.1]
CBM21 (12): BLACO1EN2_LOCUS4797 [CAN4627112.1]; BLACO1EN2_LOCUS13491 [CAN4639066.1]; BLACO1EN2_LOCUS15919 [CAN4645352.1]; BLACO1EN1_LOCUS2421 [CAN4644926.1]; BLACO1EN1_LOCUS4547 [CAN4648688.1]; BLACO1EN1_LOCUS15898 [CAN4661958.1]; BLACO1EN2_LOCUS11746 [CAN4636424.1]; BLACO1EN2_LOCUS2565 [CAN4624536.1]; BLACO1EN2_LOCUS876 [CAN4622474.1]; BLACO1EN1_LOCUS13505 [CAN4659089.1]; BLACO1EN2_LOCUS9525 [CAN4633210.1]; BLACO1EN1_LOCUS9195 [CAN4654294.1]
CBM48 (4): BLACO1EN1_LOCUS4919 [CAN4649060.1]; BLACO1EN2_LOCUS16452 [CAN4646881.1]; BLACO1EN2_LOCUS5183 [CAN4627498.1]; BLACO1EN1_LOCUS16408 [CAN4662514.1]
CBM50 (4): BLACO1EN1_LOCUS2970 [CAN4646144.1]; BLACO1EN1_LOCUS9430 [CAN4654529.1]; BLACO1EN2_LOCUS3143 [CAN4625233.1]; BLACO1EN2_LOCUS9763 [CAN4633550.1]
CBM57 (2): BLACO1EN2_LOCUS5163 [CAN4627478.1]; BLACO1EN1_LOCUS4899 [CAN4649040.1]

Name of this entry: Chloris chloris chloris.